Organism: Saccharothrix ecbatanensis. Proteins placed by automatic annotation (unreviewed entries).

Sub-pathway: glycine from L-serine
Step 1 of 1: glycine hydroxymethyltransferase (EC 2.1.2.1). Genes: glyA (F4560_002546, A0A7W9HIY5), glyA (F4560_004794, A0A7W9HN18)
  (6R)-5,10-methylene-5,6,7,8-tetrahydrofolate + glycine + H2O = (6S)-5,6,7,8-tetrahydrofolate + L-serine [RHEA:15481]

Pathway: glycine biosynthesis (amino-acid biosynthesis) in Saccharothrix ecbatanensis.
